DTDP-L-rhamnose biosynthesis in Paracoccus limosus

Class: Carbohydrate biosynthesis. Proteins placed by automatic annotation (unreviewed entries).

Member: dTDP-4-dehydrorhamnose 3,5-epimerase (EC 5.1.3.13). Genes: rfbC (GL279_01435, A0A844H128)
  dTDP-4-dehydro-6-deoxy-alpha-D-glucose = dTDP-4-dehydro-beta-L-rhamnose [RHEA:16969]
Member: dTDP-4-dehydrorhamnose reductase (EC 1.1.1.133). Genes: rfbD (GL279_01445, A0A844GX39)
  dTDP-beta-L-rhamnose + NADP(+) = dTDP-4-dehydro-beta-L-rhamnose + NADPH + H(+) [RHEA:21796]
